A KEGG organism pathway
Organism: Pseudoxanthomonas spadix (Prokaryotes > Bacteria > other Gammaproteobacteria > Pseudoxanthomonas)
Projected from a reference pathway through KEGG orthologs, so not all of it need apply to this organism.

Reaction sequence 1 (genes listed for only part of it)
1) Chorismate <=> 4-Hydroxybenzoate. 4-Hydroxybenzoate + Pyruvate <=> Chorismate (R01302, EC 4.1.3.40). Catalysed by chorismate lyase / 3-hydroxybenzoate synthase: DSC_00450.
2) 4-Hydroxybenzoate + all-trans-Polyprenyl diphosphate => 4-Hydroxy-3-polyprenylbenzoate. all-trans-Polyprenyl diphosphate + 4-Hydroxybenzoate <=> 4-Hydroxy-3-polyprenylbenzoate + Diphosphate (R05000, EC 2.5.1.39). Catalysed by 4-hydroxybenzoate polyprenyltransferase: ubiA (DSC_01105).
3) 4-Hydroxy-3-polyprenylbenzoate => 2-Polyprenylphenol. Reaction R04985. No gene is listed for this step.
4) 2-Polyprenylphenol => 2-Polyprenyl-6-hydroxyphenol. Reaction R08768. No gene is listed for this step.
5) 2-Polyprenyl-6-hydroxyphenol => 2-Polyprenyl-6-methoxyphenol. 2-Polyprenyl-6-hydroxyphenol + S-Adenosyl-L-methionine <=> 2-Polyprenyl-6-methoxyphenol + S-Adenosyl-L-homocysteine (R08769, EC 2.1.1.222). Catalysed by 2-polyprenyl-6-hydroxyphenyl methylase / 3-demethylubiquinone-9 3-methyltransferase: DSC_08215.
6) 2-Polyprenyl-6-methoxyphenol => 2-Methoxy-6-all-trans-polyprenyl-1,4-benzoquinol. 2-Polyprenyl-6-methoxyphenol + Oxygen <=> 2-Methoxy-6-all-trans-polyprenyl-1,4-benzoquinol + H2O (R12658, EC 1.14.13.-). Catalysed by 2-octaprenyl-6-methoxyphenol hydroxylase: DSC_05470.
7) 2-Methoxy-6-all-trans-polyprenyl-1,4-benzoquinol => 5-Methoxy-2-methyl-3-(all-trans-polyprenyl)benzene-1,4-diol. S-Adenosyl-L-methionine + 2-Methoxy-6-all-trans-polyprenyl-1,4-benzoquinol <=> S-Adenosyl-L-homocysteine + 5-Methoxy-2-methyl-3-(all-trans-polyprenyl)benzene-1,4-diol (R09737, EC 2.1.1.201). Catalysed by demethylmenaquinone methyltransferase / 2-methoxy-6-polyprenyl-1,4-benzoquinol methylase: ubiE (DSC_03015).
8) 5-Methoxy-2-methyl-3-(all-trans-polyprenyl)benzene-1,4-diol => 3-Demethylubiquinol. 5-Methoxy-2-methyl-3-(all-trans-polyprenyl)benzene-1,4-diol + Reduced acceptor + Oxygen <=> 3-Demethylubiquinol + Acceptor + H2O (R12067, EC 1.14.99.60). Catalysed by 3-demethoxyubiquinol 3-hydroxylase: DSC_05475; 3-demethoxyubiquinol 3-hydroxylase: DSC_02355.
9) 3-Demethylubiquinol => Ubiquinol. S-Adenosyl-L-methionine + 3-Demethylubiquinol <=> S-Adenosyl-L-homocysteine + Ubiquinol (R12657, EC 2.1.1.64). Catalysed by 2-polyprenyl-6-hydroxyphenyl methylase / 3-demethylubiquinone-9 3-methyltransferase: DSC_08215.

Further reactions
* 1,4-Dihydroxy-2-naphthoyl-CoA => 1,4-Dihydroxy-2-naphthoate. 1,4-Dihydroxy-2-naphthoyl-CoA + H2O <=> 1,4-Dihydroxy-2-naphthoate + CoA (R07262, EC 3.1.2.28). Catalysed by 1,4-dihydroxy-2-naphthoyl-CoA hydrolase: DSC_02025.
* Demethylmenaquinol => Menaquinol. Demethylmenaquinol + S-Adenosyl-L-methionine <=> Menaquinol + S-Adenosyl-L-homocysteine (R09736, EC 2.1.1.163). Catalysed by demethylmenaquinone methyltransferase / 2-methoxy-6-polyprenyl-1,4-benzoquinol methylase: ubiE.
* Phylloquinone => Phylloquinol. Phylloquinone + NADH + H+ <=> Phylloquinol + NAD+ (R03816, EC 1.6.5.2). Catalysed by NAD(P)H dehydrogenase (quinone): DSC_09015, DSC_12975.
* Links 2-Polyprenyl-3-methyl-6-methoxy-1,4-benzoquinone and 2-Polyprenyl-3-methyl-5-hydroxy-6-methoxy-1,4-benzoquinone. 2-Polyprenyl-3-methyl-6-methoxy-1,4-benzoquinone + Reduced acceptor + Oxygen <=> 2-Polyprenyl-3-methyl-5-hydroxy-6-methoxy-1,4-benzoquinone + Acceptor + H2O (R08775, EC 1.14.13.-). Catalysed by 3-demethoxyubiquinol 3-hydroxylase: DSC_05475; 3-demethoxyubiquinol 3-hydroxylase: DSC_02355.
* Menaquinone => Menaquinol. Menaquinone + H+ + NADH <=> Menaquinol + NAD+ (R02964, EC 1.6.5.2). Catalysed by NAD(P)H dehydrogenase (quinone): DSC_09015, DSC_12975.
* 3-(4-Hydroxyphenyl)pyruvate => Homogentisate. 3-(4-Hydroxyphenyl)pyruvate + Oxygen <=> Homogentisate + CO2 (R02521, EC 1.13.11.27). Catalysed by 4-hydroxyphenylpyruvate dioxygenase: DSC_15675.
* 2-Polyprenyl-6-methoxyphenol + Oxygen <=> 2-Polyprenyl-6-methoxy-1,4-benzoquinone + H2O (R08773, EC 1.14.13.-). Catalysed by 2-octaprenyl-6-methoxyphenol hydroxylase: DSC_05470.
* 2-Polyprenyl-6-methoxy-1,4-benzoquinone + S-Adenosyl-L-methionine <=> 2-Polyprenyl-3-methyl-6-methoxy-1,4-benzoquinone + S-Adenosyl-L-homocysteine (R08774). Catalysed by demethylmenaquinone methyltransferase / 2-methoxy-6-polyprenyl-1,4-benzoquinol methylase: ubiE.

The pathway described above: Ubiquinone and other terpenoid-quinone biosynthesis - Pseudoxanthomonas spadix
KEGG pathway psd00130
Class: Metabolism > Metabolism of cofactors and vitamins
